Riboflavin metabolism - Trueperella bernardiae
KEGG pathway tber00740
Organism: Trueperella bernardiae (Prokaryotes > Bacteria > Actinomycetota > Trueperella)
Projected from a reference pathway through KEGG orthologs, so not all of it need apply to this organism.
Only part of this genome's gene assignments is listed here.
Class: Metabolism > Metabolism of cofactors and vitamins

Reactions:
Riboflavin => FMN. ATP + Riboflavin <=> ADP + FMN (R00549, EC 2.7.1.26). Catalysed by riboflavin kinase / FMN adenylyltransferase: QPC17_03165.
FMN => FAD. ATP + FMN <=> Diphosphate + FAD (R00161, EC 2.7.7.2). Catalysed by riboflavin kinase / FMN adenylyltransferase: QPC17_03165.
